Pathway: Histidine metabolism - Solibacillus sp. R5-41
KEGG pathway sob00340
Organism: Solibacillus sp. R5-41 (Prokaryotes > Bacteria > Bacilli > Solibacillus)
Genes are placed on KEGG's reference pathway by orthology. The organism may not use every step.
Class: Metabolism > Amino acid metabolism

Histidine biosynthesis, PRPP => histidine (module M00026, complete in this genome):
1) 5-Phospho-alpha-D-ribose 1-diphosphate <=> 1-(5-Phospho-D-ribosyl)-ATP. 1-(5-Phospho-D-ribosyl)-ATP + Diphosphate <=> ATP + 5-Phospho-alpha-D-ribose 1-diphosphate (R01071, EC 2.4.2.17). Catalysed by ATP phosphoribosyltransferase: CSE16_17830; ATP phosphoribosyltransferase regulatory subunit: CSE16_17835.
2) 1-(5-Phospho-D-ribosyl)-ATP => Phosphoribosyl-AMP. 1-(5-Phospho-D-ribosyl)-ATP + H2O <=> Phosphoribosyl-AMP + Diphosphate (R04035, EC 3.6.1.31). Catalysed by phosphoribosyl-AMP cyclohydrolase / phosphoribosyl-ATP pyrophosphohydrolase: CSE16_17805.
3) Phosphoribosyl-AMP => 5-(5-Phospho-D-ribosylaminoformimino)-1-(5-phosphoribosyl)-imidazole-4-carboxamide. Phosphoribosyl-AMP + H2O <=> 5-(5-Phospho-D-ribosylaminoformimino)-1-(5-phosphoribosyl)-imidazole-4-carboxamide (R04037, EC 3.5.4.19). Catalysed by phosphoribosyl-AMP cyclohydrolase / phosphoribosyl-ATP pyrophosphohydrolase: CSE16_17805.
4) 5-(5-Phospho-D-ribosylaminoformimino)-1-(5-phosphoribosyl)-imidazole-4-carboxamide <=> N-(5'-Phospho-D-1'-ribulosylformimino)-5-amino-1-(5''-phospho-D-ribosyl)-4-imidazolecarboxamide (R04640, EC 5.3.1.16). Catalysed by phosphoribosylformimino-5-aminoimidazole carboxamide ribotide isomerase: hisA (CSE16_14895).
5) N-(5'-Phospho-D-1'-ribulosylformimino)-5-amino-1-(5''-phospho-D-ribosyl)-4-imidazolecarboxamide => D-erythro-1-(Imidazol-4-yl)glycerol 3-phosphate. N-(5'-Phospho-D-1'-ribulosylformimino)-5-amino-1-(5''-phospho-D-ribosyl)-4-imidazolecarboxamide + L-Glutamine <=> D-erythro-1-(Imidazol-4-yl)glycerol 3-phosphate + 1-(5'-Phosphoribosyl)-5-amino-4-imidazolecarboxamide + L-Glutamate (R04558, EC 4.3.2.10). Catalysed by imidazole glycerol-phosphate synthase subunit HisF: CSE16_17810; imidazole glycerol-phosphate synthase subunit HisH: hisH (CSE16_17815).
6) D-erythro-1-(Imidazol-4-yl)glycerol 3-phosphate => 3-(Imidazol-4-yl)-2-oxopropyl phosphate. D-erythro-1-(Imidazol-4-yl)glycerol 3-phosphate <=> 3-(Imidazol-4-yl)-2-oxopropyl phosphate + H2O (R03457, EC 4.2.1.19). Catalysed by imidazoleglycerol-phosphate dehydratase: CSE16_17820.
7) 3-(Imidazol-4-yl)-2-oxopropyl phosphate <=> L-Histidinol phosphate. L-Histidinol phosphate + 2-Oxoglutarate <=> 3-(Imidazol-4-yl)-2-oxopropyl phosphate + L-Glutamate (R03243, EC 2.6.1.9). Catalysed by histidinol-phosphate aminotransferase: CSE16_05940.
8) L-Histidinol phosphate => L-Histidinol. L-Histidinol phosphate + H2O <=> L-Histidinol + Orthophosphate (R03013, EC 3.1.3.15). Catalysed by histidinol-phosphatase (PHP family): CSE16_00650, CSE16_16070.
9) L-Histidinol => L-Histidinal. L-Histidinol + NAD+ <=> L-Histidinal + NADH + H+ (R03012, EC 1.1.1.23). Catalysed by histidinol dehydrogenase: hisD (CSE16_17825).
10) L-Histidinal => L-Histidine. L-Histidinal + H2O + NAD+ <=> L-Histidine + NADH + H+ (R01163, EC 1.1.1.23). Catalysed by histidinol dehydrogenase: hisD.

Histidine degradation, histidine => N-formiminoglutamate => glutamate (module M00045, complete in this genome):
1) L-Histidine => Urocanate. L-Histidine <=> Urocanate + Ammonia (R01168, EC 4.3.1.3). Catalysed by histidine ammonia-lyase: hutH (CSE16_17045).
2) Urocanate => 4-Imidazolone-5-propanoate. 4-Imidazolone-5-propanoate <=> Urocanate + H2O (R02914, EC 4.2.1.49). Catalysed by urocanate hydratase: hutU (CSE16_01270).
3) 4-Imidazolone-5-propanoate => N-Formimino-L-glutamate. 4-Imidazolone-5-propanoate + H2O <=> N-Formimino-L-glutamate (R02288, EC 3.5.2.7). Catalysed by imidazolonepropionase: CSE16_01275.
4) N-Formimino-L-glutamate => N-Formyl-L-glutamate. Reaction R02286. No gene is listed for this step.
5) N-Formyl-L-glutamate => L-Glutamate. Reaction R00525. No gene is listed for this step.
* Alternative to steps 4-5: N-Formimino-L-glutamate => L-Glutamate. N-Formimino-L-glutamate + H2O <=> L-Glutamate + Formamide (R02285, EC 3.5.3.8). Catalysed by formiminoglutamase: CSE16_01280, hutG (CSE16_08605).

Further reactions:
* Imidazole-4-acetaldehyde => Imidazole-4-acetate. Imidazole-4-acetaldehyde + NAD+ + H2O <=> Imidazole-4-acetate + NADH + H+ (R04065, EC 1.2.1.3). Catalysed by aldehyde dehydrogenase (NAD+): CSE16_08085, CSE16_02000, CSE16_03395.
* N-Methylhistamine => Methylimidazole acetaldehyde. N-Methylhistamine + H2O + Oxygen <=> Methylimidazole acetaldehyde + Ammonia + Hydrogen peroxide (R04674, EC 1.4.3.4). Catalysed by monoamine oxidase: CSE16_07135.

Modules complete in this genome:
* Histidine biosynthesis, PRPP => histidine (M00026)
* Histidine degradation, histidine => N-formiminoglutamate => glutamate (M00045)
